One subsystem of Gut microbiome atlas model msp_1433, a genome-scale metabolic model of unclassified Ruminococcaceae (metagenomic species pangenome msp_1433): 5 reactions.
The model file names no subsystems; reactions are grouped by the subsystem or pathway that their identifiers have in BiGG, VMH, KEGG or MetaCyc, so a group may be only a fragment of its pathway.

- H2O + N-Ribosylnicotinamide -> H+ + D-Ribose + Nicotinamide in the cytosol. N-Ribosylnicotinamide ribohydrolase (EC 3.2.2.1), no gene assigned.
- H2O + Nicotinamide ribonucleotide -> NH3 + Nicotinate ribonucleotide in the cytosol. Nicotinamide-D-ribonucleotide amidohydrolase (EC 3.5.1.42), no gene assigned.
- PPi + Nicotinate ribonucleotide <-> H+ + PRPP + Niacin in the cytosol. Nicotinate D-ribonucleotide:pyrophosphate phosphoribosyltransferase (EC 2.4.2.11), no gene assigned.
- ATP + Nicotinate ribonucleotide <-> PPi + Deamido-NAD in the cytosol. ATP:nicotinamide-nucleotide adenylyltransferase (EC 2.7.7.1, 2.7.7.18), no gene assigned.
- H2O + ATP + L-Glutamine + Deamido-NAD -> NAD + PPi + AMP + L-Glutamate in the cytosol. Deamido-NAD+:L-glutamine amido-ligase (AMP-forming) (EC 6.3.5.1), no gene assigned.

Subsystem: Nicotinate and nicotinamide metabolism